EMBL GEMs Thermodesulfovibrio aggregans TGE P1: Energy Metabolism
Organism: Thermodesulfovibrio aggregans TGE P1
7 reactions and 5 genes.
The model file names no subsystems; reactions are grouped by the subsystem or pathway that their identifiers have in BiGG, VMH, KEGG or MetaCyc, so a group may be only a fragment of its pathway.

1. Quinon:iron(III) oxidoreductase (FERIRDe)
   2 Fe3+ [extracellular space] + Ubiquinol [cytosol] -> 2 Fe2+ [extracellular space] + 2 H+ [extracellular space] + Ubiquinone [cytosol]

2. Flavodoxin : nadp reductase (FLNDPR2r)
   2 Flavodoxin reduced + H+ + NADH + 2 NADP+ <-> 2 Flavodoxin semi oxidized + NAD+ + 2 NADPH  (cytosol)

3. NAD:FAD oxidoreductase (NADFADOR)
   FADH2 + 2 NAD+ + Ferredoxin (reduced form 4:2) <-> FAD + 2 NADH + Ferredoxin (oxidized form 4:2)  (cytosol)
   Genes: WP_059177031.1 and WP_059177032.1

4. NADH dehydrogenase (NADHDH)
   3 H+ [cytosol] + NADH [cytosol] + Ubiquinone [cytosol] -> NAD+ [cytosol] + 2 H+ [extracellular space] + Ubiquinol [cytosol]
   Genes: WP_082673619.1

5. Outer Membrane Cytochrome Periplasmic Cytochrome redox (electrons in) (OMCPPCI)
   Outer Membrane Cytochrome c type reduced 1(low potential) [extracellular space] + Periplasmic cytochromes c type oxidized [periplasm] -> Outer Membrane Cytochrome c type oxidized (low potential) [extracellular space] + Periplasmic cytochromes c type - reduced [periplasm]

6. Cytochrome b Cytochrome c electron transfer (CYTBCYTC)
   Ferrocytochrome c C42H53FeN8O6S2 + Ferricytochrome c <-> Ferricytochrome b + Ferrocytochrome C  (cytosol)
   Genes: WP_059176419.1

7. Cytochrome b Menaquinone oxidoreductase (CYTBMQOR2pp)
   Menaquinol 8 [cytosol] + 2 Ferricytochrome b [cytosol] -> Menaquinone 8 [cytosol] + 2 H+ [periplasm] + 2 Ferrocytochrome c C42H53FeN8O6S2 [cytosol]
   Genes: WP_059175540.1